AMP biosynthesis via salvage pathway in Pseudoselenomonas ruminis

Class: Purine metabolism. Proteins placed by automatic annotation (unreviewed entries).

Sub-pathway: AMP from ADP
Step 1 of 1: adenylate kinase (EC 2.7.4.3). Genes: adk (FZ040_07350, A0A5D6W5B6)
  AMP + ATP = 2 ADP [RHEA:12973]
